Metabolic network rhea_CHICK of Gallus gallus (Chicken): one group of reactions.

- L-lactate dehydrogenase: NADH + H(+) + pyruvate <=> NAD(+) + (S)-lactate [generic compartment 1]. Genes: LDHA or LDHB
- malate dehydrogenase (oxaloacetate-decarboxylating) (NADP(+)): CO2 + pyruvate <=> H(+) + oxaloacetate [generic compartment 1]. Genes: ME1
- alcohol dehydrogenase: NADH + an aldehyde <=> NAD(+) + a primary alcohol [generic compartment 1]. Genes: ADH1C
- alcohol dehydrogenase: a secondary alcohol + NAD(+) <=> NADH + a ketone [generic compartment 1]. Genes: ADH1C
- NADP(+) + a primary alcohol <=> NADPH + an aldehyde [generic compartment 1]. Genes: AKR1A1 or KCNAB1
- 3-oxoacyl-[acyl-carrier-protein] reductase: a 3-oxoacyl-[ACP] + NADPH <=> a (3R)-hydroxyacyl-[ACP] + NADP(+) [generic compartment 1]. Genes: FAS
- a secondary alcohol + NADP(+) <=> a ketone + NADPH [generic compartment 1]. Genes: KCNAB1
- (S)-malate dehydrogenase (NAD(+), oxaloacetate-forming): NADH + H(+) + oxaloacetate <=> (S)-malate + NAD(+) [generic compartment 1]. Genes: MDH1
- malate dehydrogenase (oxaloacetate-decarboxylating) (NADP(+)): (S)-malate + NADP(+) <=> NADPH + CO2 + pyruvate [generic compartment 1]. Genes: ME1
- NADH + 2-oxoglutarate + H(+) <=> (S)-2-hydroxyglutarate + NAD(+) [generic compartment 1]. Genes: MDH1
- erythrulose reductase: NADP(+) + D-threitol <=> D-erythrulose + NADPH + H(+) [generic compartment 1]. Genes: DCXR
- 3beta-hydroxysteroid 3-dehydrogenase: NADP(+) + a 3beta-hydroxysteroid <=> a 3-oxosteroid + NADPH [generic compartment 1]. Genes: DHRS11
- 17beta-estradiol 17-dehydrogenase: NADH + estrone + H(+) <=> NAD(+) + 17beta-estradiol [generic compartment 1]. Genes: DHRS11
- NADH + keto-D-fructose + H(+) <=> D-sorbitol + NAD(+) [generic compartment 1]. Genes: SORD
- L-xylulose reductase: NADP(+) + xylitol <=> L-xylulose + NADPH + H(+) [generic compartment 1]. Genes: DCXR
- UDP-glucose 6-dehydrogenase: UDP-alpha-D-glucuronate + 2 NADH + 3 H(+) <=> UDP-alpha-D-glucose + 2 NAD(+) + H2O [generic compartment 1]. Genes: UGDH
- 17beta-estradiol 17-dehydrogenase: NADP(+) + 17beta-estradiol <=> estrone + NADPH + H(+) [generic compartment 1]. Genes: DHRS11
- 3-hydroxybutyrate dehydrogenase: NADH + H(+) + acetoacetate <=> (R)-3-hydroxybutanoate + NAD(+) [generic compartment 1]. Genes: BDH1A

Group: Oxidoreductases: acting on the CH-OH group of donors (EC 1.1)
